One subsystem of phaeogem Pylaiella littoralis, a genome-scale metabolic model of Pylaiella littoralis: 5 reactions and 13 genes.

- H2O + diphosphate => H+ + 2 phosphate in the cytosol. Pyrophosphate phosphohydrolase, encoded by (P_littoralis_Contig489_5_1) or (P_littoralis_Contig77_60_4) or (P_littoralis_Contig9_104_1) or (P_littoralis_Contig81_30_1) or (P_littoralis_Contig179_12_1) or (P_littoralis_Contig1_167_1) or (P_littoralis_Contig294_9_6) or (P_littoralis_Contig406_74_1).
- (acetamidomethyl)phosphonate + ATP => adenine + α-D-ribose 1-(acetamidomethylphosphonate) 5-triphosphate in the cytosol. RXN-17954, encoded by P_littoralis_Contig428_53_1.
- adenine + 5-phospho-α-D-ribose 1-diphosphate => AMP + diphosphate in the cytosol. AMP:pyrophosphate phosphoribosyltransferase, encoded by (P_littoralis_Contig23_93_1 and P_littoralis_Contig23_94_1) or (P_littoralis_Contig23_93_1) or (P_littoralis_Contig23_94_1).
- α-D-ribose 1-(acetamidomethylphosphonate) 5-triphosphate + H2O => α-D-ribose-1-(2-N-acetamidomethylphosphonate) 5-phosphate + diphosphate + H+ in the cytosol. RXN-17955, encoded by P_littoralis_Contig428_54_1.
- 5-phospho-α-D-ribose 1,2-cyclic phosphate + H2O => H+ + α-D-ribose 1,5-bisphosphate in the cytosol. phosphoribosyl 1,2-cyclic phosphodiesterase, encoded by P_littoralis_Contig10_215_2.

Subsystem: (aminomethyl)phosphonate degradation